Organism: Paenibacillus tyrphae. Proteins placed by automatic annotation (unreviewed entries).

Sub-pathway: L-ectoine from L-aspartate 4-semialdehyde
Step 1 of 3: diaminobutyrate--2-oxoglutarate transaminase (EC 2.6.1.76). Genes: ET33_26090 (A0A081P9G4)
  L-2,4-diaminobutanoate + 2-oxoglutarate = L-aspartate 4-semialdehyde + L-glutamate [RHEA:11160]

Pathway: ectoine biosynthesis (amine and polyamine biosynthesis) in Paenibacillus tyrphae.
